Pathway: Base excision repair - Thermofilum adornatum 1505
KEGG pathway tcb03410
Organism: Thermofilum adornatum 1505 (Prokaryotes > Archaea > Thermoproteota > Thermofilum)
Derived from the reference map by orthology, which does not show that the pathway is active here.
Class: Genetic Information Processing > Replication and repair

Genes:
TCARB_1409: Endonuclease III [K10773; EC 3.2.2.-, 4.2.99.18]
TCARB_1180: DNA-3-methyladenine glycosylase II [K03652; EC 3.2.2.21]
TCARB_1921: DNA polymerase sliding clamp protein PCNA [K04802]
TCARB_1571: Flap structure-specific endonuclease [K04799; EC 3.1.-.-]
TCARB_1694: Flap structure-specific endonuclease [K04799; EC 3.1.-.-]
TCARB_0087: ATP-dependent DNA ligase [K10747; EC 6.5.1.1, 6.5.1.6, 6.5.1.7]
TCARB_0164: Uracil-DNA glycosylase, family 4 [K21929; EC 3.2.2.27]
TCARB_0226: Xylose isomerase [K01151; EC 3.1.21.2]
TCARB_0833: Single-stranded-DNA-specific exonuclease RecJ [K07462; EC 3.1.-.-]
TCARB_1765: Single-stranded-DNA-specific exonuclease RecJ [K07462; EC 3.1.-.-]
TCARB_0222: hypothetical protein [K07462; EC 3.1.-.-]
